Tricarboxylic acid cycle in Tulasnella calospora MUT 4182

Class: Carbohydrate metabolism. Proteins placed by automatic annotation (unreviewed entries).

Sub-pathway: succinate from succinyl-CoA (ligase route)
Step 1 of 1: succinate--CoA ligase (ADP-forming) (EC 6.2.1.5). Genes: M407DRAFT_240417 (A0A0C3LK85), M407DRAFT_88011 (A0A0C3QN37)
  succinate + ATP + CoA = succinyl-CoA + ADP + phosphate [RHEA:17661]

Sub-pathway: fumarate from succinate (eukaryal route)
Step 1 of 1: succinate dehydrogenase (EC 1.3.5.1). Genes: M407DRAFT_243325 (A0A0C3M193), M407DRAFT_15770 (A0A0C3Q0Z8)
  a quinone + succinate = fumarate + a quinol [RHEA:40523]
